# Carbapenem biosynthesis - Sphingobacterium spiritivorum
KEGG pathway sspi00332
Organism: Sphingobacterium spiritivorum (Prokaryotes > Bacteria > Bacteroidota > Sphingobacterium)
Derived from the reference map by orthology, which does not show that the pathway is active here.
Class: Metabolism > Biosynthesis of other secondary metabolites

[Reactions]
- L-Glutamate => L-Glutamyl 5-phosphate. ATP + L-Glutamate <=> ADP + L-Glutamyl 5-phosphate (R00239, EC 2.7.2.11). Catalysed by glutamate 5-kinase: proB (I6J01_05980).
- L-Glutamyl 5-phosphate => L-Glutamate 5-semialdehyde. L-Glutamate 5-semialdehyde + Orthophosphate + NADP+ <=> L-Glutamyl 5-phosphate + NADPH + H+ (R03313, EC 1.2.1.41). Catalysed by glutamate-5-semialdehyde dehydrogenase: I6J01_05975.
